Organism: Dyella marensis. Proteins placed by automatic annotation (unreviewed entries).

Sub-pathway: chorismate from D-erythrose 4-phosphate and phosphoenolpyruvate
Step 1 of 7: 3-deoxy-7-phosphoheptulonate synthase (EC 2.5.1.54). Genes: SAMN02799615_01441 (A0A1I2CB89)
  D-erythrose 4-phosphate + phosphoenolpyruvate + H2O = 7-phospho-2-dehydro-3-deoxy-D-arabino-heptonate + phosphate [RHEA:14717]
Step 2 of 7: 3-dehydroquinate synthase (EC 4.2.3.4). Genes: aroB (SAMN02799615_02310, A0A1I2FKE4)
  7-phospho-2-dehydro-3-deoxy-D-arabino-heptonate = 3-dehydroquinate + phosphate [RHEA:21968]
Step 3 of 7: 3-dehydroquinate dehydratase (EC 4.2.1.10). Genes: aroQ (SAMN02799615_03124, A0A1I2HSY4)
  3-dehydroquinate = 3-dehydroshikimate + H2O [RHEA:21096]
Step 4 of 7: shikimate dehydrogenase (NADP(+)) (EC 1.1.1.25). Genes: aroE (SAMN02799615_03567, A0A1I2INY9)
  shikimate + NADP(+) = 3-dehydroshikimate + NADPH + H(+) [RHEA:17737]
Step 5 of 7: shikimate kinase (EC 2.7.1.71). Genes: aroK (SAMN02799615_02311, A0A1I2FKG8)
  shikimate + ATP = 3-phosphoshikimate + ADP + H(+) [RHEA:13121]
Step 6 of 7: 3-phosphoshikimate 1-carboxyvinyltransferase (EC 2.5.1.19). Genes: aroA (SAMN02799615_00925, A0A1I2A4N8)
  3-phosphoshikimate + phosphoenolpyruvate = 5-O-(1-carboxyvinyl)-3-phosphoshikimate + phosphate [RHEA:21256]
Step 7 of 7: chorismate synthase (EC 4.2.3.5). Genes: aroC (SAMN02799615_01834, A0A1I2DWD3)
  5-O-(1-carboxyvinyl)-3-phosphoshikimate = chorismate + phosphate [RHEA:21020]

Pathway: chorismate biosynthesis (metabolic intermediate biosynthesis) in Dyella marensis.
